Organism: Rubinisphaera italica. Proteins placed by automatic annotation (unreviewed entries).

Member: aldose 1-epimerase (EC 5.1.3.3). Genes: mro (Pan54_37910, A0A5C5XJ42)
  alpha-D-glucose = beta-D-glucose [RHEA:10264]

Pathway: hexose metabolism (carbohydrate metabolism) in Rubinisphaera italica.
